Organism: Aspergillus niger CBS 513.88. Proteins placed by automatic annotation (unreviewed entries).

Other members. Genes: An09g05310 (A2QUD9)

Pathway: 7,8-dihydroneopterin triphosphate biosynthesis (cofactor biosynthesis) in Aspergillus niger CBS 513.88.
